One subsystem of EMBL GEMs Hespellia stercorisuis DSM 15480, a genome-scale metabolic model of Hespellia stercorisuis DSM 15480: 3 reactions and 3 genes.
The model file names no subsystems; reactions are grouped by the subsystem or pathway that their identifiers have in BiGG, VMH, KEGG or MetaCyc, so a group may be only a fragment of its pathway.

- AMP + Inorganic triphosphate <=> ADP + Diphosphate in the cytosol. Adenylate kinase (Inorganic triphosphate) (EC 2.7.4.3), encoded by WP_073105007.1.
- ATP + Ammonium + UTP => ADP + CTP + 2 H+ + Phosphate in the cytosol. CTP synthase  NH3 (EC 6.3.4.2), encoded by WP_073110924.1.
- H+ + H2O + 5-Methylcytosine <=> Ammonium + Thymine in the cytosol. 5-Methylcytosine aminohydrolase (EC 3.5.4.1), encoded by WP_073104547.1.

Genes: WP_073105007.1, WP_073110924.1, WP_073104547.1

Subsystem: Nucleotide Metabolism